Glycolysis in Prauserella marina DSM 45268

Genome GCF_002240355.1 (Actinomycetota); 10 of 18 orthologous groups present.

- Pgi, Glucose-6-phosphate isomerase (COG0166; EC 5.3.1.9): BAY61_RS19845 (WP_091808142.1, 536 aa)
  alpha-D-glucose 6-phosphate = beta-D-fructose 6-phosphate
- PfkA, 6-phosphofructokinase, ATP- or PPi-dependent (COG0205; EC 2.7.1.11;EC 2.7.1.90): BAY61_RS10810 (WP_091795835.1, 341 aa)
  beta-D-fructose 6-phosphate + ATP = beta-D-fructose 1,6-bisphosphate + ADP + H(+); beta-D-fructose 6-phosphate + diphosphate = beta-D-fructose 1,6-bisphosphate + phosphate + H(+)
- RbsK, 6-phosphofructokinase, ribokinase family (COG0524; EC 2.7.1.11): BAY61_RS07880 (WP_091800472.1, 328 aa), BAY61_RS11155 (WP_091795999.1, 293 aa), BAY61_RS12060 (WP_091797119.1, 288 aa), BAY61_RS12070 (WP_091797123.1, 300 aa), BAY61_RS13590 (WP_091797830.1, 305 aa), BAY61_RS16535 (WP_143021375.1, 313 aa), BAY61_RS22905 (WP_091807649.1, 325 aa), BAY61_RS25450 (WP_091806900.1, 311 aa), BAY61_RS27925 (WP_091803498.1, 306 aa), BAY61_RS31015 (WP_091805940.1, 284 aa), BAY61_RS31780 (WP_091806635.1, 289 aa)
  beta-D-fructose 6-phosphate + ATP = beta-D-fructose 1,6-bisphosphate + ADP + H(+)
- Fba, Fructose bisphosphate aldolase, class II (COG0191; EC 4.1.2.13): BAY61_RS30920 (WP_091805897.1, 342 aa)
  beta-D-fructose 1,6-bisphosphate = D-glyceraldehyde 3-phosphate + dihydroxyacetone phosphate
- TpiA, Triosephosphate isomerase (COG0149; EC 5.3.1.1): BAY61_RS13490 (WP_245866069.1, 242 aa), BAY61_RS19880 (WP_091808499.1, 261 aa)
  D-glyceraldehyde 3-phosphate = dihydroxyacetone phosphate
- GapA, Glyceraldehyde-3-phosphate dehydrogenase (COG0057; EC 1.2.1.12): BAY61_RS19890 (WP_091808129.1, 334 aa)
  D-glyceraldehyde 3-phosphate + phosphate + NAD(+) = (2R)-3-phospho-glyceroyl phosphate + NADH + H(+)
- Pgk, 3-phosphoglycerate kinase (COG0126; EC 2.7.2.3): BAY61_RS19885 (WP_176879827.1, 402 aa)
  (2R)-3-phosphoglycerate + ATP = (2R)-3-phospho-glyceroyl phosphate + ADP
- GpmA, Phosphoglycerate mutase, BPG-dependent (COG0588; EC 5.4.2.11): BAY61_RS01910 (WP_091801745.1, 252 aa)
  (2R)-2-phosphoglycerate = (2R)-3-phosphoglycerate
- Eno, Enolase (COG0148; EC 4.2.1.11): BAY61_RS27080 (WP_091809107.1, 428 aa)
  (2R)-2-phosphoglycerate = phosphoenolpyruvate + H2O
- PykF, Pyruvate kinase (COG0469; EC 2.7.1.40): BAY61_RS10825 (WP_091795839.1, 474 aa)
  pyruvate + ATP = phosphoenolpyruvate + ADP + H(+)
Not found in this genome: Glk (COG0837), Hxk (COG5026), OxdD (COG2140), Pfk2 (COG4809), Fba1 (COG3588), FbaB (COG1830), GpmI (COG0696), ApgM (COG3635)
